Propanoate degradation in Chania multitudinisentens RB-25

Class: Organic acid metabolism. Proteins placed by automatic annotation (unreviewed entries).

Member: aconitate hydratase (EC 4.2.1.3); 2-methylisocitrate dehydratase (EC 4.2.1.99). Genes: Z042_07230 (W0L6U7)
  citrate = D-threo-isocitrate [RHEA:10336]
  (2S,3R)-3-hydroxybutane-1,2,3-tricarboxylate = 2-methyl-cis-aconitate + H2O [RHEA:17941]
